Biosynthesis of unsaturated fatty acids - Vreelandella aquamarina Althf1
KEGG pathway haxi01040
Organism: Vreelandella aquamarina Althf1 (Prokaryotes > Bacteria > other Gammaproteobacteria > Vreelandella)
Projected from a reference pathway through KEGG orthologs, so not all of it need apply to this organism.
Class: Metabolism > Lipid metabolism

Reactions:
* Palmitoyl-CoA => Hexadecanoic acid. Palmitoyl-CoA + H2O <=> CoA + Hexadecanoic acid (R01274, EC 3.1.2.2, 3.1.2.20, 3.1.2.-). Catalysed by acyl-CoA thioesterase I: tesA (HAALTHF_27710n); acyl-CoA thioesterase II: HAALTHF_19490n; acyl-CoA thioesterase: HAALTHF_11080n.
